A KEGG organism pathway
Organism: Pseudoalteromonas translucida KMM 520 (Prokaryotes > Bacteria > other Gammaproteobacteria > Pseudoalteromonas)
Genes are placed on KEGG's reference pathway by orthology. The organism may not use every step.

## Reaction sequence 1
(1) L-Aspartate => 4-Phospho-L-aspartate. ATP + L-Aspartate <=> ADP + 4-Phospho-L-aspartate (R00480, EC 2.7.2.4). Catalysed by aspartate kinase: lysC (PTRA_a0602), lysC (PTRA_a1533); bifunctional aspartokinase / homoserine dehydrogenase 1: thrA (PTRA_a2853); bifunctional aspartokinase / homoserine dehydrogenase 2: metL (PTRA_a3258).
(2) 4-Phospho-L-aspartate => L-Aspartate 4-semialdehyde. L-Aspartate 4-semialdehyde + Orthophosphate + NADP+ <=> 4-Phospho-L-aspartate + NADPH + H+ (R02291, EC 1.2.1.11). Catalysed by aspartate-semialdehyde dehydrogenase: asd (PTRA_a2548), asd (PTRA_b0762).
(3) L-Aspartate 4-semialdehyde => (2S,4S)-4-Hydroxy-2,3,4,5-tetrahydrodipicolinate. L-Aspartate 4-semialdehyde + Pyruvate <=> (2S,4S)-4-Hydroxy-2,3,4,5-tetrahydrodipicolinate + H2O (R10147, EC 4.3.3.7). Catalysed by 4-hydroxy-tetrahydrodipicolinate synthase: dapA (PTRA_a0198), dapA (PTRA_b0575).
(4) (2S,4S)-4-Hydroxy-2,3,4,5-tetrahydrodipicolinate => 2,3,4,5-Tetrahydrodipicolinate. 2,3,4,5-Tetrahydrodipicolinate + NAD+ + H2O <=> (2S,4S)-4-Hydroxy-2,3,4,5-tetrahydrodipicolinate + NADH + H+ (R04198, EC 1.17.1.8). Catalysed by 4-hydroxy-tetrahydrodipicolinate reductase: dapB (PTRA_a1508). Alternatively: 2,3,4,5-Tetrahydrodipicolinate + NADP+ + H2O <=> (2S,4S)-4-Hydroxy-2,3,4,5-tetrahydrodipicolinate + NADPH + H+ (R04199, EC 1.17.1.8). Catalysed by 4-hydroxy-tetrahydrodipicolinate reductase: dapB.
(5) 2,3,4,5-Tetrahydrodipicolinate => N-Succinyl-2-L-amino-6-oxoheptanedioate. Succinyl-CoA + 2,3,4,5-Tetrahydrodipicolinate + H2O <=> CoA + N-Succinyl-2-L-amino-6-oxoheptanedioate (R04365, EC 2.3.1.117). Catalysed by 2,3,4,5-tetrahydropyridine-2,6-dicarboxylate N-succinyltransferase: dapD (PTRA_a0196), dapD (PTRA_a2504).
(6) N-Succinyl-2-L-amino-6-oxoheptanedioate <=> N-Succinyl-LL-2,6-diaminoheptanedioate. N-Succinyl-LL-2,6-diaminoheptanedioate + 2-Oxoglutarate <=> N-Succinyl-2-L-amino-6-oxoheptanedioate + L-Glutamate (R04475, EC 2.6.1.17). Catalysed by acetylornithine/N-succinyldiaminopimelate aminotransferase: argD (PTRA_a0214), argD (PTRA_b0620).
(7) N-Succinyl-LL-2,6-diaminoheptanedioate => LL-2,6-Diaminoheptanedioate. N-Succinyl-LL-2,6-diaminoheptanedioate + H2O <=> Succinate + LL-2,6-Diaminoheptanedioate (R02734, EC 3.5.1.18). Catalysed by succinyl-diaminopimelate desuccinylase: dapE (PTRA_a1680).
(8) LL-2,6-Diaminoheptanedioate <=> meso-2,6-Diaminoheptanedioate (R02735, EC 5.1.1.7). Catalysed by diaminopimelate epimerase: dapF (PTRA_a0109).
(9) meso-2,6-Diaminoheptanedioate => L-Lysine. meso-2,6-Diaminoheptanedioate <=> L-Lysine + CO2 (R00451, EC 4.1.1.20). Catalysed by diaminopimelate decarboxylase: lysA (PTRA_a0110), lysA (PTRA_a0195).

## Further reactions
  meso-2,6-Diaminoheptanedioate => UDP-N-acetylmuramoyl-L-alanyl-gamma-D-glutamyl-meso-2,6-diaminopimelate. ATP + UDP-N-acetylmuramoyl-L-alanyl-D-glutamate + meso-2,6-Diaminoheptanedioate <=> ADP + Orthophosphate + UDP-N-acetylmuramoyl-L-alanyl-gamma-D-glutamyl-meso-2,6-diaminopimelate (R02788, EC 6.3.2.13). Catalysed by UDP-N-acetylmuramoyl-L-alanyl-D-glutamate--2,6-diaminopimelate ligase: murE (PTRA_a3025).
  UDP-N-acetylmuramoyl-L-alanyl-gamma-D-glutamyl-meso-2,6-diaminopimelate => UDP-N-acetylmuramoyl-L-alanyl-D-glutamyl-6-carboxy-L-lysyl-D-alanyl-D-alanine. ATP + UDP-N-acetylmuramoyl-L-alanyl-gamma-D-glutamyl-meso-2,6-diaminopimelate + D-Alanyl-D-alanine <=> ADP + Orthophosphate + UDP-N-acetylmuramoyl-L-alanyl-D-glutamyl-6-carboxy-L-lysyl-D-alanyl-D-alanine (R04617, EC 6.3.2.10). Catalysed by UDP-N-acetylmuramoyl-tripeptide--D-alanyl-D-alanine ligase: murF (PTRA_a3024).
  L-Homoserine <=> L-Aspartate 4-semialdehyde. L-Homoserine + NAD+ <=> L-Aspartate 4-semialdehyde + NADH + H+ (R01773, EC 1.1.1.3). Catalysed by bifunctional aspartokinase / homoserine dehydrogenase 1: thrA; bifunctional aspartokinase / homoserine dehydrogenase 2: metL.
  L-Homoserine <=> L-Aspartate 4-semialdehyde. L-Homoserine + NADP+ <=> L-Aspartate 4-semialdehyde + NADPH + H+ (R01775, EC 1.1.1.3). Catalysed by bifunctional aspartokinase / homoserine dehydrogenase 1: thrA; bifunctional aspartokinase / homoserine dehydrogenase 2: metL.

## Compounds on the reference map, across all species
Acetyl-CoA; 2-Oxoglutarate; L-Lysine; L-Aspartate; L-Homoserine; 2-Oxoadipate; L-Aspartate 4-semialdehyde; N6-(L-1,3-Dicarboxypropyl)-L-lysine; LL-2,6-Diaminoheptanedioate; meso-2,6-Diaminoheptanedioate; L-2-Aminoadipate; (R)-2-Hydroxybutane-1,2,4-tricarboxylate; 4-Phospho-L-aspartate; L-2-Amino-6-oxoheptanedioate; 2,3,4,5-Tetrahydrodipicolinate; (Z)-But-1-ene-1,2,4-tricarboxylate; L-2-Aminoadipate 6-semialdehyde; N6-Acetyl-LL-2,6-diaminoheptanedioate; N-Succinyl-LL-2,6-diaminoheptanedioate; N-Succinyl-2-L-amino-6-oxoheptanedioate; UDP-N-acetylmuramoyl-L-alanyl-gamma-D-glutamyl-meso-2,6-diaminopimelate; UDP-N-acetylmuramoyl-L-alanyl-D-glutamyl-6-carboxy-L-lysyl-D-alanyl-D-alanine; alpha-Aminoadipoyl-S-acyl enzyme; N-Acetyl-L-2-amino-6-oxopimelate; L-2-Aminoadipate adenylate; Homoisocitrate; L-Pyrrolysine; LysW-gamma-L-alpha-aminoadipate; LysW-gamma-L-alpha-aminoadipyl 6-phosphate; LysW-gamma-L-alpha-aminoadipate 6-semialdehyde; LysW-gamma-L-lysine; (2S,4S)-4-Hydroxy-2,3,4,5-tetrahydrodipicolinate; (2R,3R)-3-Methylornithine; (2R,3R)-3-Methylornithinyl-N6-lysine; (2R,3R)-3-Methylglutamyl-5-semialdehyde-N6-lysine

This pathway is Lysine biosynthesis - Pseudoalteromonas translucida KMM 520.
KEGG pathway ptn00300
Class: Metabolism > Amino acid metabolism

## Modules complete in this genome
  Lysine biosynthesis, succinyl-DAP pathway, aspartate => lysine (M00016)

## Related pathways
  Glycolysis / Gluconeogenesis; Citrate cycle (TCA cycle); Alanine, aspartate and glutamate metabolism; Glycine, serine and threonine metabolism; Lysine degradation; Peptidoglycan biosynthesis; Pyruvate metabolism
